Nucleotide metabolism > purines > salvage pathway > hypoxanthine/guanine phosphoribosyltransferase
Tarenaya hassleriana, MapMan bin assignment (PLAZA 5.0)

Identifier: 6.1.3.2
Parent bin: Nucleotide metabolism > purines > salvage pathway

Genes assigned to this bin (1):
- THA.LOC104800095
